NAD biosynthesis in Peptoclostridium acidaminophilum DSM 3953

Genome GCF_000597865.1 (Clostridia); 7 of 9 orthologous groups present.

- NadB, Aspartate oxidase (COG0029; EC 1.4.3.16): EAL2_RS00110 (WP_025434439.1, 482 aa)
- NadA, Quinolinate synthase (COG0379; EC 2.5.1.72): EAL2_RS00105 (WP_025434438.1, 306 aa), EAL2_RS12870 (WP_025436767.1, 303 aa)
- NadC, Nicotinate-nucleotide pyrophosphorylase (COG0157; EC 2.4.2.19): EAL2_RS00115 (WP_025434440.1, 281 aa), EAL2_RS09545 (WP_025436165.1, 281 aa)
- PncB, Nicotinate phosphoribosyltransferase (COG1488; EC 6.3.4.21): EAL2_RS00960 (WP_025434577.1, 476 aa), EAL2_RS05285 (WP_025435367.1, 485 aa)
- NadD, Nicotinate mononucleotide adenylyltransferase (COG1057; EC 2.7.7.18): EAL2_RS05825 (WP_201770163.1, 204 aa), EAL2_RS07550 (WP_025435793.1, 1635 aa)
- NadE, NAD+ synthase (COG0171; EC 6.3.1.5): EAL2_RS04790 (WP_025435270.1, 249 aa)
- PncC, Nicotinamide mononucleotide deamidase (COG1546; EC 3.5.1.42): EAL2_RS04970 (WP_025435306.1, 410 aa)
Not found in this genome: NadR (COG1056), NadR3 (COG3172)
